# PRSS56
Organism: Homo sapiens
Evidence: text mining, prediction, high-throughput screens or automatic expansion of pathway diagrams; not curated as such by hand
Identifier: P0CW18
Protein name: Serine protease 56

Text-mined or predicted regulation:
- Transcription factors without a cited paper, each regulates transcription of PRSS56: CTCF, ESR1, PRDM14, TFAP2C [PAZAR, DoRothEA confidence D]

Intercellular roles and location: ecm, intracellular, secreted enzyme, secreted peptidase